Pathway: Folate biosynthesis - Klebsiella ornithinolytica S12
KEGG pathway ron00790
Organism: Klebsiella ornithinolytica S12 (Prokaryotes > Bacteria > Enterobacteria > Klebsiella)
Genes are placed on KEGG's reference pathway by orthology. The organism may not use every step.
Class: Metabolism > Metabolism of cofactors and vitamins

Tetrahydrofolate biosynthesis, GTP => THF (module M00126, complete in this genome):
Step 1: GTP => Formamidopyrimidine nucleoside triphosphate. GTP + H2O <=> Formamidopyrimidine nucleoside triphosphate (R00428, EC 3.5.4.16). Catalysed by GTP cyclohydrolase IA: folE (TE10_19805).
Step 2: Formamidopyrimidine nucleoside triphosphate => 2,5-Diaminopyrimidine nucleoside triphosphate. Formamidopyrimidine nucleoside triphosphate + H2O <=> 2,5-Diaminopyrimidine nucleoside triphosphate + Formate (R05046, EC 3.5.4.16). Catalysed by GTP cyclohydrolase IA: folE.
Step 3: 2,5-Diaminopyrimidine nucleoside triphosphate <=> 2,5-Diamino-6-(5'-triphosphoryl-3',4'-trihydroxy-2'-oxopentyl)-amino-4-oxopyrimidine (R05048, EC 3.5.4.16). Catalysed by GTP cyclohydrolase IA: folE.
Step 4: 2,5-Diamino-6-(5'-triphosphoryl-3',4'-trihydroxy-2'-oxopentyl)-amino-4-oxopyrimidine => 7,8-Dihydroneopterin 3'-triphosphate. 7,8-Dihydroneopterin 3'-triphosphate + H2O <=> 2,5-Diamino-6-(5'-triphosphoryl-3',4'-trihydroxy-2'-oxopentyl)-amino-4-oxopyrimidine (R04639, EC 3.5.4.16). Catalysed by GTP cyclohydrolase IA: folE.
Step 5: 7,8-Dihydroneopterin 3'-triphosphate => Dihydroneopterin phosphate. 7,8-Dihydroneopterin 3'-triphosphate + H2O <=> Dihydroneopterin phosphate + Diphosphate (R04638, EC 3.6.1.67). Catalysed by dihydroneopterin triphosphate diphosphatase: nudB (TE10_18430).
Step 6: Dihydroneopterin phosphate => 7,8-Dihydroneopterin. Reaction R04621. No gene is listed for this step.
Alternative to steps 5-6: 7,8-Dihydroneopterin 3'-triphosphate => 7,8-Dihydroneopterin. 7,8-Dihydroneopterin 3'-triphosphate + 3 H2O <=> 7,8-Dihydroneopterin + 3 Orthophosphate (R04620, EC 3.1.3.1). Catalysed by alkaline phosphatase: TE10_07395.
Step 7: 7,8-Dihydroneopterin => 6-(Hydroxymethyl)-7,8-dihydropterin. 7,8-Dihydroneopterin <=> Glycolaldehyde + 6-(Hydroxymethyl)-7,8-dihydropterin (R03504, EC 4.1.2.25). Catalysed by 7,8-dihydroneopterin aldolase/epimerase/oxygenase: folB (TE10_24310).
Step 8: 6-(Hydroxymethyl)-7,8-dihydropterin => 6-Hydroxymethyl-7,8-dihydropterin diphosphate. ATP + 6-(Hydroxymethyl)-7,8-dihydropterin <=> AMP + 6-Hydroxymethyl-7,8-dihydropterin diphosphate (R03503, EC 2.7.6.3). Catalysed by 2-amino-4-hydroxy-6-hydroxymethyldihydropteridine diphosphokinase: TE10_06450.
Step 9: From the product of step 7: 6-(Hydroxymethyl)-7,8-dihydropterin => Dihydropteroate. 6-(Hydroxymethyl)-7,8-dihydropterin + 4-Aminobenzoate <=> Dihydropteroate + H2O (R03066, EC 2.5.1.15). Catalysed by dihydropteroate synthase: folP (TE10_24895).
Step 10: From the product of step 8: 6-Hydroxymethyl-7,8-dihydropterin diphosphate => Dihydropteroate. 6-Hydroxymethyl-7,8-dihydropterin diphosphate + 4-Aminobenzoate <=> Diphosphate + Dihydropteroate (R03067, EC 2.5.1.15). Catalysed by dihydropteroate synthase: folP.
Step 11: Dihydropteroate => Dihydrofolate. ATP + Dihydropteroate + L-Glutamate <=> ADP + Orthophosphate + Dihydrofolate (R02237, EC 6.3.2.12, 6.3.2.17). Catalysed by dihydrofolate synthase / folylpolyglutamate synthase: TE10_20440.
Step 12: Dihydrofolate <=> Tetrahydrofolate. Tetrahydrofolate + NAD+ <=> Dihydrofolate + NADH + H+ (R00936, EC 1.5.1.3). Catalysed by dihydrofolate reductase: folA (TE10_06005); dihydromonapterin reductase / dihydrofolate reductase: TE10_15960. Alternatively: Tetrahydrofolate + NADP+ <=> Dihydrofolate + NADPH + H+ (R00939, EC 1.5.1.3). Catalysed by dihydrofolate reductase: folA; dihydromonapterin reductase / dihydrofolate reductase: TE10_15960.

PreQ1 biosynthesis, GTP => 7-Aminomethyl-7-deazaguanine (module M00988, complete in this genome):
Step 1: GTP => Formamidopyrimidine nucleoside triphosphate. Reaction R00428 (folE), as in step 1 of module M00126.
Step 2: Formamidopyrimidine nucleoside triphosphate => 2,5-Diaminopyrimidine nucleoside triphosphate. Reaction R05046 (folE), as in step 2 of module M00126.
Step 3: 2,5-Diaminopyrimidine nucleoside triphosphate => 2,5-Diamino-6-(5'-triphosphoryl-3',4'-trihydroxy-2'-oxopentyl)-amino-4-oxopyrimidine. Reaction R05048 (folE), as in step 3 of module M00126.
Step 4: 2,5-Diamino-6-(5'-triphosphoryl-3',4'-trihydroxy-2'-oxopentyl)-amino-4-oxopyrimidine => 7,8-Dihydroneopterin 3'-triphosphate. Reaction R04639 (folE), as in step 4 of module M00126.
Step 5: 7,8-Dihydroneopterin 3'-triphosphate => 6-Carboxy-5,6,7,8-tetrahydropterin. 7,8-Dihydroneopterin 3'-triphosphate + H2O <=> 6-Carboxy-5,6,7,8-tetrahydropterin + Acetaldehyde + Triphosphate (R09959, EC 4.1.2.50). Catalysed by 6-pyruvoyltetrahydropterin/6-carboxytetrahydropterin synthase: TE10_22500.
Step 6: 6-Carboxy-5,6,7,8-tetrahydropterin => 7-Carboxy-7-carbaguanine. 6-Carboxy-5,6,7,8-tetrahydropterin <=> 7-Carboxy-7-carbaguanine + Ammonia (R10002, EC 4.3.99.3). Catalysed by 7-carboxy-7-deazaguanine synthase: TE10_22555.
Step 7: 7-Carboxy-7-carbaguanine => 7-Cyano-7-carbaguanine. 2 ATP + Ammonia + 7-Carboxy-7-carbaguanine <=> 2 AMP + 2 Diphosphate + 7-Cyano-7-carbaguanine (R09978, EC 6.3.4.20). Catalysed by 7-cyano-7-deazaguanine synthase: TE10_07780.
Step 8: 7-Cyano-7-carbaguanine => 7-Aminomethyl-7-carbaguanine. 7-Aminomethyl-7-carbaguanine + 2 NADP+ <=> 7-Cyano-7-carbaguanine + 2 NADPH + 2 H+ (R07605, EC 1.7.1.13). Catalysed by 7-cyano-7-deazaguanine reductase: queF (TE10_22635).

Molybdenum cofactor biosynthesis, GTP => molybdenum cofactor (module M00880, complete in this genome):
Step 1: GTP => (8S)-3',8-Cyclo-7,8-dihydroguanosine 5'-triphosphate. GTP + S-Adenosyl-L-methionine + Reduced acceptor <=> (8S)-3',8-Cyclo-7,8-dihydroguanosine 5'-triphosphate + 5'-Deoxyadenosine + L-Methionine + Acceptor (R09394, EC 4.1.99.22). Catalysed by GTP 3',8-cyclase: moaA (TE10_09775).
Step 2: (8S)-3',8-Cyclo-7,8-dihydroguanosine 5'-triphosphate => Precursor Z. (8S)-3',8-Cyclo-7,8-dihydroguanosine 5'-triphosphate + H2O <=> Precursor Z + Diphosphate (R11372, EC 4.6.1.17). Catalysed by cyclic pyranopterin monophosphate synthase: moaC (TE10_09785).
Step 3: Precursor Z => Molybdopterin. Precursor Z + 2 Thiocarboxy-[sulfur-carrier protein] <=> Molybdopterin + 2 Sulfur-carrier protein (R09395, EC 2.8.1.12). Catalysed by molybdopterin synthase catalytic subunit: moaE (TE10_09795).
Step 4: Molybdopterin => Adenylated molybdopterin. ATP + Molybdopterin <=> Diphosphate + Adenylated molybdopterin (R09726, EC 2.7.7.75). Catalysed by molybdopterin adenylyltransferase: TE10_09780; molybdopterin adenylyltransferase: mogA (TE10_05825).
Step 5: Adenylated molybdopterin => Molybdoenzyme molybdenum cofactor. Adenylated molybdopterin + Molybdate <=> Molybdoenzyme molybdenum cofactor + AMP + H2O (R09735, EC 2.10.1.1). Catalysed by molybdopterin molybdotransferase: TE10_10020.

Further reactions:
GTP => 2,5-Diamino-6-(5-phospho-D-ribosylamino)pyrimidin-4(3H)-one. GTP + 4 H2O <=> Formate + 2,5-Diamino-6-(5-phospho-D-ribosylamino)pyrimidin-4(3H)-one + 2 Orthophosphate (R00425, EC 3.5.4.25). Catalysed by GTP cyclohydrolase II: ribA (TE10_12545).
7,8-Dihydroneopterin 3'-triphosphate => 6-Pyruvoyltetrahydropterin. 7,8-Dihydroneopterin 3'-triphosphate <=> 6-Pyruvoyltetrahydropterin + Triphosphate (R04286, EC 4.2.3.12). Catalysed by 6-pyruvoyltetrahydropterin/6-carboxytetrahydropterin synthase: TE10_22500.
7,8-Dihydroneopterin 3'-triphosphate <=> 7,8-Dihydromonapterin 3'-triphosphate (R11082, EC 5.1.99.7). Catalysed by D-erythro-7,8-dihydroneopterin triphosphate epimerase: folX (TE10_20370).
7,8-Dihydroneopterin => 7,8-Dihydroxanthopterin. 7,8-Dihydroneopterin + Oxygen <=> 7,8-Dihydroxanthopterin + Formate + Glycolaldehyde (R11037, EC 1.13.11.81). Catalysed by 7,8-dihydroneopterin aldolase/epimerase/oxygenase: folB.
7,8-Dihydroneopterin <=> 7,8-Dihydromonapterin (R11073, EC 5.1.99.8). Catalysed by 7,8-dihydroneopterin aldolase/epimerase/oxygenase: folB.
7,8-Dihydromonapterin => 5,6,7,8-Tetrahydromonapterin. 5,6,7,8-Tetrahydromonapterin + NADP+ <=> 7,8-Dihydromonapterin + NADPH + H+ (R11019, EC 1.5.1.50). Catalysed by dihydromonapterin reductase / dihydrofolate reductase: TE10_15960.
Dihydrofolate <=> Folate. Dihydrofolate + NAD+ <=> Folate + NADH + H+ (R02235, EC 1.5.1.3). Catalysed by dihydrofolate reductase: folA.
Folate => Tetrahydrofolate. Tetrahydrofolate + 2 NAD+ <=> Folate + 2 NADH + 2 H+ (R00937, EC 1.5.1.3). Catalysed by dihydrofolate reductase: folA.
Tetrahydrofolate <=> THF-L-glutamate. ATP + Tetrahydrofolate + L-Glutamate <=> ADP + Orthophosphate + THF-L-glutamate (R00942, EC 6.3.2.17). Catalysed by dihydrofolate synthase / folylpolyglutamate synthase: TE10_20440.
Folate => Tetrahydrofolate. Tetrahydrofolate + 2 NADP+ <=> Folate + 2 NADPH + 2 H+ (R00940, EC 1.5.1.3). Catalysed by dihydrofolate reductase: folA.
Dihydrofolate <=> Folate. Dihydrofolate + NADP+ <=> Folate + NADPH + H+ (R02236, EC 1.5.1.3). Catalysed by dihydrofolate reductase: folA.
7,8-Dihydrobiopterin => Tetrahydrobiopterin. Tetrahydrobiopterin + NADP+ <=> 7,8-Dihydrobiopterin + NADPH + H+ (R11765, EC 1.5.1.3). Catalysed by dihydrofolate reductase: folA.
Molybdoenzyme molybdenum cofactor => Guanylyl molybdenum cofactor. Molybdoenzyme molybdenum cofactor + GTP <=> Guanylyl molybdenum cofactor + Diphosphate (R11581, EC 2.7.7.77). Catalysed by molybdenum cofactor guanylyltransferase: mobA (TE10_02465).
Chorismate => 4-Amino-4-deoxychorismate. Chorismate + L-Glutamine <=> 4-Amino-4-deoxychorismate + L-Glutamate (R01716, EC 2.6.1.85). Catalysed by para-aminobenzoate synthetase component II: TE10_00335; para-aminobenzoate synthetase component I: pabB (TE10_18150).
4-Amino-4-deoxychorismate => 4-Aminobenzoate. 4-Amino-4-deoxychorismate <=> 4-Aminobenzoate + Pyruvate (R05553, EC 4.1.3.38). Catalysed by 4-amino-4-deoxychorismate lyase: TE10_11365.
THF-polyglutamate <=> THF-polyglutamate. ATP + THF-polyglutamate(n) + L-Glutamate <=> ADP + Orthophosphate + THF-polyglutamate(n+1) (R04241, EC 6.3.2.17). Catalysed by dihydrofolate synthase / folylpolyglutamate synthase: TE10_20440.

Compounds on the reference map, across all species:
GTP; Tetrahydrofolate; 5-Phospho-alpha-D-ribose 1-diphosphate; 4-Hydroxybenzoate; Chorismate; Glycolaldehyde; Dihydrobiopterin; Tetrahydrobiopterin; Dihydrofolate; Folate; 4-Aminobenzoate; Sepiapterin; Dihydropteroate; 5,6,7,8-Tetrahydromethanopterin; 6-(Hydroxymethyl)-7,8-dihydropterin; 2,5-Diamino-6-(5-phospho-D-ribosylamino)pyrimidin-4(3H)-one; Pyrimidodiazepine; 7,8-Dihydrobiopterin; THF-polyglutamate; 6-Pyruvoyltetrahydropterin; 6-Lactoyl-5,6,7,8-tetrahydropterin; 6-Hydroxymethyl-7,8-dihydropterin diphosphate; 7,8-Dihydroneopterin; 7,8-Dihydroneopterin 3'-triphosphate; Formamidopyrimidine nucleoside triphosphate; 2,5-Diaminopyrimidine nucleoside triphosphate; Molybdopterin; Dihydroneopterin phosphate; Neopterin; 7,8-Dihydromethanopterin; 2,5-Diamino-6-(5'-triphosphoryl-3',4'-trihydroxy-2'-oxopentyl)-amino-4-oxopyrimidine; Biopterin; THF-L-glutamate; 4-Amino-4-deoxychorismate; 4a-Hydroxytetrahydrobiopterin; 7-Cyano-7-carbaguanine; 7-Aminomethyl-7-carbaguanine; Molybdoenzyme molybdenum cofactor; Precursor Z; Tetrahydrosarcinapterin; Adenylated molybdopterin; Guanylyl molybdenum cofactor; 6-Carboxy-5,6,7,8-tetrahydropterin; 7-Carboxy-7-carbaguanine; L-threo-Tetrahydrobiopterin; 4-(beta-D-Ribofuranosyl)aniline 5'-phosphate; N-[(7,8-Dihydropterin-6-yl)methyl]-4-(beta-D-ribofuranosyl)aniline 5'-phosphate; 7,8-Dihydroneopterin 2'-phosphate; 7,8-Dihydroneopterin 2',3'-cyclic phosphate; 5,6,7,8-Tetrahydromonapterin; 7,8-Dihydromonapterin; 7,8-Dihydroxanthopterin; 7,8-Dihydromonapterin 3'-triphosphate; 4-(beta-D-Ribofuranosyl)phenol 5'-phosphate; (8S)-3',8-Cyclo-7,8-dihydroguanosine 5'-triphosphate; Cytidylyl molybdenum cofactor; Thio-molybdenum cofactor; 6-(1'-Hydroxy-2'-oxopropyl)-tetrahydropterin

Modules complete in this genome:
Tetrahydrofolate biosynthesis, GTP => THF (M00126)
Molybdenum cofactor biosynthesis, GTP => molybdenum cofactor (M00880)
PreQ1 biosynthesis, GTP => 7-Aminomethyl-7-deazaguanine (M00988)

Related pathways:
Purine metabolism; Benzoate degradation; Phenylalanine, tyrosine and tryptophan biosynthesis; One carbon pool by folate; Methane metabolism
